# Cellular respiration > tricarboxylic acid cycle > succinate dehydrogenase complex > assembly > assembly factor (SDHAF4)

Organism: Dioscorea dumetorum
Source: MapMan bin assignment (PLAZA 5.0)

Genes assigned to this bin (1):
- DDU512G0260

Identifier: 2.3.6.2.2
Parent bin: Cellular respiration > tricarboxylic acid cycle > succinate dehydrogenase complex > assembly
